MapMan bin: Carbohydrate metabolism > mannose metabolism
Species: Citrus clementina
Database: MapMan bin assignment (PLAZA 5.0)
Identifier: 3.6
Parent bin: Carbohydrate metabolism
Child terms with annotated genes: Carbohydrate metabolism > mannose metabolism > phosphomannose isomerase (PMI) (2); Carbohydrate metabolism > mannose metabolism > phosphomannomutase (2); Carbohydrate metabolism > mannose metabolism > aldose 6-phosphate reductase (1); Carbohydrate metabolism > mannose metabolism > phosphosugar phosphatase (1)

Carbohydrate metabolism > mannose metabolism > phosphomannose isomerase (PMI) (2):
Ciclev10017881m.g, LOC18038372

Carbohydrate metabolism > mannose metabolism > phosphomannomutase (2):
- LOC18053498 (phosphomannomutase/phosphoglucomutase)
- LOC18045711 (phosphoglucomutase)

Carbohydrate metabolism > mannose metabolism > aldose 6-phosphate reductase (1):
LOC18035179

Carbohydrate metabolism > mannose metabolism > phosphosugar phosphatase (1):
LOC18044149
